One subsystem of EMBL GEMs Gracilibacillus kekensis CGMCC 1 10681, a genome-scale metabolic model of Gracilibacillus kekensis CGMCC 1 10681: 9 reactions and 10 genes.
The model file names no subsystems; reactions are grouped by the subsystem or pathway that their identifiers have in BiGG, VMH, KEGG or MetaCyc, so a group may be only a fragment of its pathway.

1. Histidinol-phosphatase, EC 3.1.3.15
   H2O + L-Histidinol phosphate => L-Histidinol + Phosphate  (cytosol)
   Genes: WP_084543450.1

2. Histidinol dehydrogenase, EC 1.1.1.23
   H2O + L-Histidinol + 2 Nicotinamide adenine dinucleotide => 3 H+ + L-Histidine + 2 Nicotinamide adenine dinucleotide - reduced  (cytosol)
   Genes: WP_073201981.1

3. Phosphoribosylpyrophosphate synthetase, EC 2.7.6.1
   ATP + Alpha-D-Ribose 5-phosphate <=> AMP + H+ + 5-Phospho-alpha-D-ribose 1-diphosphate  (cytosol)
   Genes: WP_073201296.1 or WP_073203390.1

4. ATP phosphoribosyltransferase, EC 2.4.2.17
   ATP + 5-Phospho-alpha-D-ribose 1-diphosphate => Diphosphate + 1-(5-Phosphoribosyl)-ATP  (cytosol)
   Genes: WP_073201980.1

5. Phosphoribosyl-ATP pyrophosphatase, EC 3.6.1.31
   H2O + 1-(5-Phosphoribosyl)-ATP => H+ + Diphosphate + 1-(5-Phosphoribosyl)-AMP  (cytosol)
   Genes: WP_073201985.1

6. Phosphoribosyl-AMP cyclohydrolase, EC 3.5.4.19
   H2O + 1-(5-Phosphoribosyl)-AMP => 1-(5-Phosphoribosyl)-5-[(5-phosphoribosylamino)methylideneamino]imidazole-4-carboxamide  (cytosol)
   Genes: WP_073201985.1

7. 1-(5-phosphoribosyl)-5-[(5-phosphoribosylamino)methylideneamino)imidazole-4-carboxamide isomerase, EC 5.3.1.16
   1-(5-Phosphoribosyl)-5-[(5-phosphoribosylamino)methylideneamino]imidazole-4-carboxamide <=> 5-[(5-phospho-1-deoxyribulos-1-ylamino)methylideneamino]-1-(5-phosphoribosyl)imidazole-4-carboxamide  (cytosol)
   Genes: WP_073202279.1

8. Imidazole-glycerol-3-phosphate synthase, EC 4.1.3.-
   L-Glutamine + 5-[(5-phospho-1-deoxyribulos-1-ylamino)methylideneamino]-1-(5-phosphoribosyl)imidazole-4-carboxamide => 5-Amino-1-(5-Phospho-D-ribosyl)imidazole-4-carboxamide + D-erythro-1-(Imidazol-4-yl)glycerol 3-phosphate + L-Glutamate + H+  (cytosol)
   Genes: WP_073201984.1 or (WP_073201983.1 and WP_073201984.1)

9. Imidazoleglycerol-phosphate dehydratase, EC 4.2.1.19
   D-erythro-1-(Imidazol-4-yl)glycerol 3-phosphate => H2O + 3-(Imidazol-4-yl)-2-oxopropyl phosphate  (cytosol)
   Genes: WP_073201982.1

Subsystem: Histidine metabolism